Organism: Botryotinia narcissicola. Proteins placed by automatic annotation (unreviewed entries).

Other members. Genes: BOTNAR_0008g00400 (A0A4Z1J7H6)

Pathway: IMP biosynthesis via salvage pathway (purine metabolism) in Botryotinia narcissicola.
